Flavin biosynthesis

Organism: Oryza australiensis
Source: Plant Reactome R-OAU-1119379; GO: FAD biosynthetic process (GO:0006747)

Inferred computationally, by protein orthology, from the curated rice pathway; names of forms and residue numbers follow that pathway's proteins.

Parent pathway: Cofactor biosyntheses

Steps in order:

(1) riboflavin synthase
Equation: 6,7-dimethyl-8-(1-D-ribityl)lumazine -> 5-amino-6-ribitylamino-2,4(1H,3H)-pyrimidinedione + RIB
Compartment: cytosol
Catalyst: AuLcomp8848_c0_seq1, riboflavin synthase activity (EC 2.5.1.9)
Where:
  5-amino-6-ribitylamino-2,4(1H,3H)-pyrimidinedione = 5-amino-6-(D-ribitylamino)uracil
  RIB = riboflavin(1-)
Next: step 2

(2) riboflavin kinase
Equation: RIB + ATP -> FMN + ADP
Compartment: cytosol
Catalyst: riboflavin kinase, riboflavin kinase activity (EC 2.7.1.26)
Where:
  riboflavin kinase = any of Homologues of haloacid dehalogenase-like hydrolase domain-containing protein 1A (LOC_OS10G32730.1), Homologues of FAD synthetase (LOC_OS03G58710.1)
  Homologues of haloacid dehalogenase-like hydrolase domain-containing protein 1A (LOC_OS10G32730.1) = any of AuLcomp77064_c0_seq1, AuLcomp750648_c0_seq2, AuLcomp76875_c0_seq1, AuLcomp4190_c0_seq1, AuLcomp785727_c0_seq1, AuLcomp785727_c0_seq3, AuLcomp14951_c0_seq1, AuLcomp14952_c0_seq1, AuLcomp785727_c0_seq2, AuLcomp750648_c0_seq1, AuLcomp4189_c0_seq1
  Homologues of FAD synthetase (LOC_OS03G58710.1) = any of AuLcomp39209_c0_seq1, AuLcomp39210_c0_seq1
Next: step 3

(3) FAD synthetase
Equation: FMN + ATP -> FAD + PPi
Compartment: cytosol
Catalyst: Homologues of FAD synthetase (LOC_OS03G58710.1), FMN adenylyltransferase activity (EC 2.7.7.2)

(4) diaminohydroxyphosphoribosylaminopyrimidine deaminase
Equation: 2,5-diamino-6-(ribosylamino)-4-(3H)-pyrimidinone 5'-phosphate + H2O -> 5-amino-6-(5'-phosphoribosylamino)uracil + NH3
Compartment: cytosol
Catalyst: Homologues of riboflavin biosynthesis protein ribD (LOC_OS03G02600.1), diaminohydroxyphosphoribosylaminopyrimidine deaminase activity (EC 3.5.4.26)
Where:
  2,5-diamino-6-(ribosylamino)-4-(3H)-pyrimidinone 5'-phosphate = 2,5-diamino-4-hydroxy-6-(5-phosphoribosylamino)pyrimidine
  5-amino-6-(5'-phosphoribosylamino)uracil = 5-amino-6-(5-phospho-beta-D-ribosylamino)uracil
  Homologues of riboflavin biosynthesis protein ribD (LOC_OS03G02600.1) = any of AuLcomp88473_c0_seq1, AuLcomp88582_c0_seq1
Next: step 5

(5) 5-amino-6-(5-phosphoribosylamino)uracil reductase
Equation: 5-amino-6-(5'-phosphoribosylamino)uracil + NADPH + H+ -> 5-amino-6-(5'-phosphoribitylamino)uracil + NADP+
Compartment: cytosol
Catalyst: Homologues of riboflavin biosynthesis protein ribD (LOC_OS03G02600.1), 5-amino-6-(5-phosphoribosylamino)uracil reductase activity (EC 1.1.1.193)
Where:
  5-amino-6-(5'-phosphoribitylamino)uracil = 5-amino-6-(5-phospho-D-ribitylamino)uracil

Participating genes (16): AuLcomp14951_c0_seq1, AuLcomp14952_c0_seq1, AuLcomp39209_c0_seq1, AuLcomp39210_c0_seq1, AuLcomp4189_c0_seq1, AuLcomp4190_c0_seq1, AuLcomp750648_c0_seq1, AuLcomp750648_c0_seq2, AuLcomp76875_c0_seq1, AuLcomp77064_c0_seq1, AuLcomp785727_c0_seq1, AuLcomp785727_c0_seq2, AuLcomp785727_c0_seq3, AuLcomp88473_c0_seq1, AuLcomp8848_c0_seq1, AuLcomp88582_c0_seq1